Pathway: p53 signaling pathway - Myotis lucifugus (little brown bat)
KEGG pathway mlf04115
Organism: Myotis lucifugus (little brown bat) (Eukaryotes > Animals > Mammals > Chiroptera)
Projected from a reference pathway through KEGG orthologs, so not all of it need apply to this organism.
Class: Cellular Processes > Cell growth and death

p53 activation is induced by a number of stress signals, including DNA damage, oxidative stress and activated oncogenes. The p53 protein is employed as a transcriptional activator of p53-regulated genes. This results in three major outputs; cell cycle arrest, cellular senescence or apoptosis. Other p53-regulated gene functions communicate with adjacent cells, repair the damaged DNA or set up positive and negative feedback loops that enhance or attenuate the functions of the p53 protein and integrate these stress responses with other signal transduction pathways.

## Interactions and regulation (reference wiring, genes placed by orthology)
* ATM activates CHEK2 and TP53 by phosphorylation.
* CHEK2 activates TP53 by phosphorylation.
* TP53 activates MDM2.
* TP53 induces expression of CDKN1A, SFN, RPRM, GADD45A/GADD45B/GADD45G, FAS, TNFRSF10A, BAX, PMAIP1, TP53I3/EI24, PERP, ZMAT3, SIAH1/102430783 [SIAH1]/102441671 [SIAH1], IGFBP3, SERPINE1, CD82, THBS1, SERPINB5, DDB2, RRM2B/RRM2, SESN3/SESN1/SESN2, PTEN, TSC2, STEAP3, MDM2, COP1, RCHY1, CCNG1/CCNG2, PPM1D, SIVA1, AIFM2 and ZNF385A.
* SFN inhibits the complex of CDK1 + CCNB1/CCNB2.
* CDKN1A inhibits the complex of CDK4/CDK6 + CCND1/CCND2/CCND3 and the complex of CDK2 + CCNE2/CCNE1.
* GADD45A/GADD45B/GADD45G inhibits the complex of CDK1 + CCNB1/CCNB2.
* TNFRSF10A acts indirectly on CASP8.
* CASP8 activates CASP3.
* SIVA1 inhibits BCL2L1 and BCL2.
* BCL2 inhibits BAX.
* BCL2L1 inhibits BAX.
* SIAH1/102430783 [SIAH1]/102441671 [SIAH1] acts indirectly on 102419640 [CYC] group (102419640 [CYC], 102420929 [CYC], 102421025 [CYC], 102422013 [CYC], 102424392 [CYC], 102436841 [CYC]).
* 102419640 [CYC] group activates CASP9.
* CASP9 activates CASP3.
* IGFBP3 inhibits IGF1.
* ATR activates CHEK1 and TP53 by phosphorylation.
* CHEK1 activates TP53 by phosphorylation.
* 102419422 [CDKN2A] inhibits MDM2.
* BBC3 induces expression of TP53.
* BID acts indirectly on 102419640 [CYC] group.
* APAF1 activates CASP9.
* MDM4 activates MDM2.
* MDM4 inhibits TP53.
* PPP1R13L inhibits TP53.

## Genes
* MDM2 (102416898): E3 ubiquitin-protein ligase Mdm2 isoform X1 [K06643; EC 2.3.2.27]
* BAX (102417074): apoptosis regulator BAX [K02159]
* SERPINB5 (102417172): serpin B5 [K10139]
* SIVA1 (102417196): apoptosis regulatory protein Siva [K22744]
* CCNG2 (102417664): cyclin-G2 [K10146]
* RRM2B (102418042): LOW QUALITY PROTEIN: ribonucleoside-diphosphate reductase subunit M2 B [K10808; EC 1.17.4.1]
* MDM4 (102418784): protein Mdm4 isoform X1 [K10127]
* TP53I3 (102418881): quinone oxidoreductase PIG3 [K10133; EC 1.6.5.5]
* SIAH1 (102418970): E3 ubiquitin-protein ligase SIAH1 isoform X2 [K04506; EC 2.3.2.27]
* 102419422: cyclin-dependent kinase inhibitor 2A [K06621]
* 102419640: cytochrome c [K08738]
* SERPINE1 (102419788): plasminogen activator inhibitor 1 [K03982]
* RCHY1 (102419875): LOW QUALITY PROTEIN: RING finger and CHY zinc finger domain-containing protein 1 [K10144; EC 2.3.2.27]
* 102420929: cytochrome c [K08738]
* 102421025: cytochrome c [K08738]
* CD82 (102421405): CD82 antigen [K06509]
* COP1 (102421759): E3 ubiquitin-protein ligase RFWD2 isoform X1 [K10143; EC 2.3.2.27]
* 102422013: cytochrome c [K08738]
* DDB2 (102422583): DNA damage-binding protein 2 [K10140]
* CCND2 (102422703): G1/S-specific cyclin-D2 [K10151]
* STEAP3 (102422709): metalloreductase STEAP3 [K10142; EC 1.16.1.-]
* TSC2 (102422720): tuberin isoform X1 [K07207]
* BID (102423950): BH3-interacting domain death agonist isoform X2 [K04726]
* IGF1 (102424041): insulin-like growth factor I isoform X1 [K05459]
* TNFRSF10A (102424229): tumor necrosis factor receptor superfamily member 10A [K04722]
* 102424392: cytochrome c [K08738]
* GORAB (102426523): RAB6-interacting golgin isoform X3 [K19748]
* SESN2 (102426630): sestrin-2 isoform X2 [K20394]
* CCNB1 (102426745): G2/mitotic-specific cyclin-B1 isoform X1 [K05868]
* RRM2 (102426860): ribonucleoside-diphosphate reductase subunit M2 [K10808; EC 1.17.4.1]
* PMAIP1 (102427214): phorbol-12-myristate-13-acetate-induced protein 1 [K10131]
* GADD45A (102427327): growth arrest and DNA damage-inducible protein GADD45 alpha isoform X1 [K04402]
* CASP9 (102428235): caspase-9 isoform X2 [K04399; EC 3.4.22.62]
* PTEN (102428304): phosphatidylinositol 3,4,5-trisphosphate 3-phosphatase and dual-specificity protein phosphatase PTEN isoform X1 [K01110; EC 3.1.3.16, 3.1.3.48, 3.1.3.67]
* GADD45B (102428736): growth arrest and DNA damage-inducible protein GADD45 beta [K04402]
* SESN3 (102428802): sestrin-3 [K10141]
* CCNG1 (102429227): cyclin-G1 [K10145]
* CCNE2 (102429544): G1/S-specific cyclin-E2 isoform X1 [K06626]
* GADD45G (102429644): growth arrest and DNA damage-inducible protein GADD45 gamma [K04402]
* CDK6 (102430068): cyclin-dependent kinase 6 isoform X1 [K02091; EC 2.7.11.22]
* PPP1R13L (102430293): LOW QUALITY PROTEIN: relA-associated inhibitor [K27356]
* 102430783: E3 ubiquitin-protein ligase SIAH1-like [K04506; EC 2.3.2.27]
* BBC3 (102430812): bcl-2-binding component 3 [K10132]
* TP53 (102431418): cellular tumor antigen p53 isoform X2 [K04451]
* CCNE1 (102431579): G1/S-specific cyclin-E1 [K06626]
* CDK4 (102431798): cyclin-dependent kinase 4 [K02089; EC 2.7.11.22]
* BCL2 (102432611): LOW QUALITY PROTEIN: apoptosis regulator Bcl-2 [K02161]
* FAS (102433075): tumor necrosis factor receptor superfamily member 6 [K04390]
* ZMAT3 (102433833): zinc finger matrin-type protein 3 isoform X1 [K10137]
* CCND3 (102435083): G1/S-specific cyclin-D3 isoform X1 [K10152]
* APAF1 (102435183): apoptotic protease-activating factor 1 [K02084]
* PPM1D (102436060): LOW QUALITY PROTEIN: protein phosphatase 1D [K10147; EC 3.1.3.16]
* EI24 (102436611): etoposide-induced protein 2.4 homolog isoform X1 [K10134]
* ZNF385A (102436688): zinc finger protein 385A isoform X2 [K26543]
* 102436841: cytochrome c [K08738]
* CHEK1 (102437641): serine/threonine-protein kinase Chk1 isoform X1 [K02216; EC 2.7.11.1]
* CASP3 (102438419): caspase-3 isoform X3 [K02187; EC 3.4.22.56]
* AIFM2 (102438551): apoptosis-inducing factor 2 isoform X1 [K22745]
* SFN (102438844): 14-3-3 protein sigma [K06644]
* PERP (102438877): p53 apoptosis effector related to PMP-22 [K10136]
* SESN1 (102438956): sestrin-1 isoform X1 [K10141]
* CDKN1A (102439094): cyclin-dependent kinase inhibitor 1 isoform X2 [K06625]
* CASP8 (102439369): LOW QUALITY PROTEIN: caspase-8 [K04398; EC 3.4.22.61]
* ATM (102440135): serine-protein kinase ATM isoform X1 [K04728; EC 2.7.11.1]
* CDK2 (102440300): cyclin-dependent kinase 2 isoform X1 [K02206; EC 2.7.11.22]
* CDK1 (102440693): cyclin-dependent kinase 1 [K02087; EC 2.7.11.22, 2.7.11.23]
* ATR (102440870): serine/threonine-protein kinase ATR [K06640; EC 2.7.11.1]
* THBS1 (102441094): thrombospondin-1 [K16857]
* RPRM (102441122): protein reprimo [K10128]
* CCNB2 (102441382): LOW QUALITY PROTEIN: G2/mitotic-specific cyclin-B2 [K21770]
* 102441671: LOW QUALITY PROTEIN: E3 ubiquitin-protein ligase Siah1-like [K04506; EC 2.3.2.27]
* CCND1 (102441858): G1/S-specific cyclin-D1 isoform X1 [K04503]
* BCL2L1 (102443091): bcl-2-like protein 1 [K04570]
* IGFBP3 (106696100): insulin-like growth factor-binding protein 3 [K10138]
* CHEK2 (111828035): serine/threonine-protein kinase Chk2 isoform X1 [K06641; EC 2.7.11.1]

## Related pathways
* Cell cycle; Apoptosis; Cellular senescence
